Taurine and hypotaurine metabolism - Sphaerodactylus townsendi (Townsend's least gecko)
KEGG pathway stow00430
Organism: Sphaerodactylus townsendi (Townsend's least gecko) (Eukaryotes > Animals > Reptiles > Squamata)
Derived from the reference map by orthology, which does not show that the pathway is active here.
Class: Metabolism > Metabolism of other amino acids

[Reactions]
- L-Cysteine => 3-Sulfino-L-alanine. L-Cysteine + Oxygen <=> 3-Sulfino-L-alanine (R00893, EC 1.13.11.20). Catalysed by cysteine dioxygenase: CDO1 (125436773).
- L-Cysteate => Taurine. L-Cysteate <=> Taurine + CO2 (R01682, EC 4.1.1.15, 4.1.1.29). Catalysed by glutamate decarboxylase: GAD2 (125440702), GAD1 (125426107), 125438990; sulfinoalanine decarboxylase / aspartate 1-decarboxylase: GADL1 (125440784), CSAD (125429606).
- Taurine => 5-L-Glutamyl-taurine. (5-L-Glutamyl)-peptide + Taurine <=> Peptide + 5-L-Glutamyl-taurine (R01687, EC 2.3.2.2). Catalysed by gamma-glutamyltranspeptidase / glutathione hydrolase: 125437484, GGT7 (125433576); gamma-glutamyltranspeptidase / glutathione hydrolase / leukotriene-C4 hydrolase: GGT1 (125442467), GGT5 (125443071).
- Taurine => Taurocholate. Choloyl-CoA + Taurine <=> CoA + Taurocholate (R03720, EC 2.3.1.65). Catalysed by bile acid-CoA:amino acid N-acyltransferase: BAAT (125436721), 125427301.
- 3-Sulfino-L-alanine => Hypotaurine. 3-Sulfino-L-alanine <=> Hypotaurine + CO2 (R02466, EC 4.1.1.15, 4.1.1.29). Catalysed by glutamate decarboxylase: GAD2, GAD1, 125438990; sulfinoalanine decarboxylase / aspartate 1-decarboxylase: GADL1, CSAD.
- Hypotaurine => Taurine. Hypotaurine + NADPH + H+ + Oxygen <=> Taurine + NADP+ + H2O (R12959, EC 1.8.1.-). Catalysed by dimethylaniline monooxygenase (N-oxide forming) / hypotaurine monooxygenase: 125432353, 125432354, 125432355, 125432357, 125433057, 125433297.
- Cysteamine => Hypotaurine. Cysteamine + Oxygen <=> Hypotaurine (R02467, EC 1.13.11.19). Catalysed by cysteamine dioxygenase: ADO (125438365).

[Compounds on the reference map, across all species]
Pyruvate; Acetyl-CoA; L-Glutamate; 2-Oxoglutarate; Acetate; L-Alanine; Acetaldehyde; Sulfite; L-Cysteine; Acetyl phosphate; Taurine; L-Cysteate; Hypotaurine; Sulfoacetaldehyde; 3-Sulfino-L-alanine; Cysteamine; Taurocyamine; N-Phosphotaurocyamine; Taurocholate; 2-Hydroxyethanesulfonate; 5-L-Glutamyl-taurine; Aminoacetaldehyde; Sulfoacetate; Sulfoacetyl-CoA

[Related pathways]
- Cysteine and methionine metabolism; Glutathione metabolism; Pyruvate metabolism; Sulfur metabolism
